# Ribosome - Paracrocinitomix mangrovi
KEGG pathway crm03010
Organism: Paracrocinitomix mangrovi (Prokaryotes > Bacteria > Bacteroidota > Paracrocinitomix)
The steps and any description are KEGG's general ones. This genome's genes are matched to them by orthology.
Class: Genetic Information Processing > Translation

## Genes
* K6119_03280: 16S ribosomal RNA [K01977]
* K6119_05885: 16S ribosomal RNA [K01977]
* K6119_03265: 23S ribosomal RNA [K01980]
* K6119_05870: 23S ribosomal RNA [K01980]
* rrf (K6119_03260): 5S ribosomal RNA [K01985]
* rrf (K6119_05865): 5S ribosomal RNA [K01985]
* rpsA (K6119_03895): 30S ribosomal protein S1 [K02945]
* rpsB (K6119_07705): 30S ribosomal protein S2 [K02967]
* rpsC (K6119_06570): 30S ribosomal protein S3 [K02982]
* rpsD (K6119_06475): 30S ribosomal protein S4 [K02986]
* rpsE (K6119_06515): 30S ribosomal protein S5 [K02988]
* rpsF (K6119_01095): 30S ribosomal protein S6 [K02990]
* rpsG (K6119_06615): 30S ribosomal protein S7 [K02992]
* rpsH (K6119_06530): 30S ribosomal protein S8 [K02994]
* rpsI (K6119_07710): 30S ribosomal protein S9 [K02996]
* rpsJ (K6119_06605): 30S ribosomal protein S10 [K02946]
* rpsK (K6119_06480): 30S ribosomal protein S11 [K02948]
* rpsL (K6119_06620): 30S ribosomal protein S12 [K02950]
* rpsM (K6119_06485): 30S ribosomal protein S13 [K02952]
* rpsN (K6119_06535): 30S ribosomal protein S14 [K02954]
* rpsO (K6119_18825): 30S ribosomal protein S15 [K02956]
* K6119_19115: 30S ribosomal protein S16 [K02959]
* rpsQ (K6119_06555): 30S ribosomal protein S17 [K02961]
* rpsR (K6119_01100): 30S ribosomal protein S18 [K02963]
* rpsS (K6119_06580): 30S ribosomal protein S19 [K02965]
* rpsT (K6119_04860): 30S ribosomal protein S20 [K02968]
* rpsU (K6119_14905): 30S ribosomal protein S21 [K02970]
* rplA (K6119_14970): 50S ribosomal protein L1 [K02863]
* rplB (K6119_06585): 50S ribosomal protein L2 [K02886]
* rplC (K6119_06600): 50S ribosomal protein L3 [K02906]
* rplD (K6119_06595): 50S ribosomal protein L4 [K02926]
* rplE (K6119_06540): 50S ribosomal protein L5 [K02931]
* rplF (K6119_06525): 50S ribosomal protein L6 [K02933]
* rplI (K6119_01105): 50S ribosomal protein L9 [K02939]
* rplJ (K6119_14975): 50S ribosomal protein L10 [K02864]
* rplK (K6119_14965): 50S ribosomal protein L11 [K02867]
* rplL (K6119_14980): 50S ribosomal protein L7/L12 [K02935]
* rplM (K6119_07715): 50S ribosomal protein L13 [K02871]
* rplN (K6119_06550): 50S ribosomal protein L14 [K02874]
* rplO (K6119_06505): 50S ribosomal protein L15 [K02876]
* rplP (K6119_06565): 50S ribosomal protein L16 [K02878]
* rplQ (K6119_06465): 50S ribosomal protein L17 [K02879]
* rplR (K6119_06520): 50S ribosomal protein L18 [K02881]
* rplS (K6119_00195): 50S ribosomal protein L19 [K02884]
* rplT (K6119_17170): 50S ribosomal protein L20 [K02887]
* rplV (K6119_06575): 50S ribosomal protein L22 [K02890]
* rplW (K6119_06590): 50S ribosomal protein L23 [K02892]
* rplX (K6119_06545): 50S ribosomal protein L24 [K02895]
* K6119_11850: 50S ribosomal protein L25/general stress protein Ctc [K02897]
* rpmB (K6119_18480): 50S ribosomal protein L28 [K02902]
* rpmC (K6119_06560): 50S ribosomal protein L29 [K02904]
* rpmD (K6119_06510): 50S ribosomal protein L30 [K02907]
* K6119_05415: type B 50S ribosomal protein L31 [K02909]
* rpmF (K6119_14035): 50S ribosomal protein L32 [K02911]
* rpmG (K6119_18475): 50S ribosomal protein L33 [K02913]
* rpmH (K6119_18720): 50S ribosomal protein L34 [K02914]
* rpmI (K6119_17175): 50S ribosomal protein L35 [K02916]
* ykgO (K6119_06490): type B 50S ribosomal protein L36 [K02919]
